# Vesicle trafficking > post-Golgi trafficking > clathrin coated vesicle (CCV) machinery > AP-4 vacuole cargo adaptor complex

Organism: Olea europaea
Source: MapMan bin assignment (PLAZA 5.0)

Vesicle trafficking > post-Golgi trafficking > clathrin coated vesicle (CCV) machinery > AP-4 vacuole cargo adaptor complex > large subunit epsilon (AP4E) (2):
- Oeu046773.1
- Oeu023056.3

Vesicle trafficking > post-Golgi trafficking > clathrin coated vesicle (CCV) machinery > AP-4 vacuole cargo adaptor complex > large subunit beta (AP4B) (1):
Oeu063247.1

Vesicle trafficking > post-Golgi trafficking > clathrin coated vesicle (CCV) machinery > AP-4 vacuole cargo adaptor complex > medium subunit mu (AP4M) (1):
Oeu024828.1

Vesicle trafficking > post-Golgi trafficking > clathrin coated vesicle (CCV) machinery > AP-4 vacuole cargo adaptor complex > small subunit sigma (AP4S) (1):
Oeu036246.1

Identifier: 22.3.1.5
Parent bin: Vesicle trafficking > post-Golgi trafficking > clathrin coated vesicle (CCV) machinery
Child terms with annotated genes: Vesicle trafficking > post-Golgi trafficking > clathrin coated vesicle (CCV) machinery > AP-4 vacuole cargo adaptor complex > large subunit epsilon (AP4E) (2); Vesicle trafficking > post-Golgi trafficking > clathrin coated vesicle (CCV) machinery > AP-4 vacuole cargo adaptor complex > large subunit beta (AP4B) (1); Vesicle trafficking > post-Golgi trafficking > clathrin coated vesicle (CCV) machinery > AP-4 vacuole cargo adaptor complex > medium subunit mu (AP4M) (1); Vesicle trafficking > post-Golgi trafficking > clathrin coated vesicle (CCV) machinery > AP-4 vacuole cargo adaptor complex > small subunit sigma (AP4S) (1)
